Clusters of the STRING functional association network
Organism: Paraburkholderia tropica
Each line gives the genes, then the name.

rpsA, rpsE, rpsQ, rplD, SEK15657.1 -> Small ribosomal subunit, and Large ribosomal subunit rRNA binding
SEI79204.1, mdh, acnA, SEJ04272.1, SEJ16537.1, gltA, SEJ42588.1, sdhB, SEJ42632.1, SEJ42652.1, SEJ42673.1, gltA-2, SEJ45638.1, SEJ58079.1, SEJ71864.1, SEJ71904.1, fumC, SEJ80014.1, SEJ83092.1, ppc, SEK00995.1, sdhB-2, SEK08243.1, SEK09205.1, SEK09803.1, sucD, sucC, SEK12551.1, SEK13470.1, SEK14524.1 -> Tricarboxylic acid cycle
efp, rpsC, rplV, fusA-3, rpsG -> Mixed, incl. mRNA binding, and Elongation factor G, domain III
SEI79204.1, sdhB, SEJ42632.1, SEJ42652.1, SEJ42673.1, SEJ71904.1, SEK00995.1, sdhB-2, sucD, sucC, SEK12551.1, SEK13470.1, SEK14524.1 -> Succinate dehydrogenase activity, and succinate-CoA ligase activity
infA, SEK10440.1, rpsK, rpsJ, SEK15691.1 -> Translation initiation factor activity, and Translational readthrough
SEJ42652.1, SEJ71904.1, SEK00995.1, sdhB-2, sucD, sucC -> Succinate dehydrogenase activity, and CoA-ligase
rpsP, era, ndk, rpsN, rpsL -> Mixed, incl. GTP metabolic process, and K Homology domain, type 2
SEJ35007.1, trmD, rimM, SEJ75401.1, priB -> Mixed, incl. tRNA (guanine) methyltransferase activity, and Primosome PriB/single-strand DNA-binding
ftsY, secF, secD, yajC, secB, yidC, SEJ96291.1, secY, secA, ffh, SEK15665.1 -> Protein export
secF, secD, yidC, SEJ96291.1, secY, SEK15665.1 -> Protein transport by the Sec complex, and Protein carrier chaperone
rnc, SEJ94963.1, SEK08288.1, tynA, SEK14594.1 -> Mixed, incl. YbhB/YbcL, and mRNA processing
SEI85644.1, rpoH, rpoD, dksA, rpoD-2, rho, nusA, rpoA, SEK15663.1, SEK15651.1, SEK15653.1 -> Mixed, incl. RNA polymerase, and Sigma-70 factor, region 1.2
nusA, rpoA, SEK15663.1, SEK15651.1, SEK15653.1 -> RNA polymerase, and DNA-templated transcription, termination
atpC, atpD, atpG, atpA, atpH, atpF, atpE, atpB, SEJ49065.1, SEJ93392.1, SEK12790.1, SEK13449.1 -> Proton-transporting two-sector ATPase complex, and Haloacid dehalogenase-like hydrolase
atpC, atpD, atpG, atpA, atpH, atpF, atpB -> ATP synthesis
sdhB, SEJ42632.1, SEJ42673.1, SEK13470.1, SEK14524.1 -> succinate-CoA ligase activity, and Succinate dehydrogenase activity
leuS, tyrS, argS, SEJ21044.1, ileS, hisS, SEJ90159.1, gltX, lysS, gluQ, metG, SEK01458.1, SEK11542.1, glyS, proS, valS, pheT, pheS -> tRNA aminoacylation
leuS, tyrS, argS, ileS, gltX, lysS, gluQ, metG, proS, pheT, pheS -> Aminoacyl-tRNA synthetase
leuS, argS, ileS, metG, proS -> Aminoacyl-tRNA synthetase, class Ia, anticodon-binding
pth, prmB, prfA, prmC, ychF -> Methyltransferase HemK-like, and Peptide chain release factor
SEJ56678.1, SEJ65821.1, SEJ76273.1, SEJ76404.1, SEJ75511.1, rne, nnrD, SEJ84567.1, rlmB, rnr, SEJ90430.1, SEJ90441.1, SEJ90691.1, SEJ91174.1, SEJ95661.1, rsfS, pnp, SEJ96498.1, rhlE, engB, SEK14107.1, obgE, rppH, SEK14459.1, SEK14698.1 -> Mixed, incl. RNA catabolic process, and Ribonuclease II/R
SEJ65821.1, SEJ76404.1, rne, nnrD, SEJ95661.1, pnp, SEJ96498.1, rhlE, SEK14107.1, rppH, SEK14459.1 -> RNA helicase activity, and mRNA catabolic process
SEJ65821.1, nnrD, SEJ95661.1, SEJ96498.1, rhlE -> RNA helicase, DEAD-box type, Q motif, and NUDIX hydrolase, conserved site
SEJ56678.1, SEJ76273.1, SEJ75511.1, SEJ84567.1, rlmB, SEJ90430.1, SEJ90441.1, SEJ90691.1, SEJ91174.1, rsfS, engB, obgE -> Mixed, incl. 50S ribosomal protein L30e-like, and Pseudouridine synthase, RluC/RluD
SEJ56678.1, SEJ75511.1, rlmB, SEJ90430.1, engB -> Mixed, incl. 50S ribosomal protein L30e-like, and Pseudouridine synthase, RluC/RluD
SEJ05561.1, dusB, SEJ51199.1, rlmE, serS, trmB, SEJ79647.1, rlmD, dusA, truB, rbfA, rimP, rsmA -> RNA methylation, and DUS-like, FMN-binding domain
serS, trmB, truB, rbfA, rimP, rsmA -> Mixed, incl. Ribosomal small subunit biogenesis, and tRNA pseudouridine synthesis
SEJ50400.1, gyrB, SEJ65799.1, gyrA, SEJ75125.1, lepA, parE, parC, SEJ98027.1, SEJ98778.1, SEK04123.1, yacG -> DNA topological change, and Peptidase S26
gyrB, gyrA, parE, parC, yacG -> Topoisomerase
mdh, acnA, SEJ04272.1, gltA, gltA-2, SEJ45638.1, SEJ58079.1, fumC, SEJ80014.1, SEJ83092.1, SEK09205.1, SEK09803.1 -> Tricarboxylic acid cycle, and Malic enzyme, NAD-binding
SEJ50400.1, SEJ65799.1, SEJ75125.1, lepA, SEK04123.1 -> Peptidase S26, and Positive regulation of gene expression
SEJ02528.1, SEJ42314.1, SEJ50648.1, rnpA, SEJ95773.1 -> Mixed, incl. Ribonuclease E/G, and Protein carrier chaperone
SEJ18706.1, SEJ18735.1, SEJ18764.1, SEJ61173.1, SEJ61195.1, SEJ61350.1, ftsH, hflX, SEJ90211.1, SEJ90220.1, SEJ91205.1, SEJ91215.1, ftsH-2, SEK07569.1, SEK07574.1, miaA -> Prohibitin homologues, and Peptidase M41
mdh, gltA, SEJ45638.1, fumC, SEK09205.1 -> Tricarboxylic acid cycle, and Malic enzyme, NAD-binding
SEJ18706.1, SEJ18735.1, SEJ18764.1, SEJ61350.1, ftsH, hflX, SEJ90211.1, SEJ90220.1, ftsH-2, miaA -> Band 7 domain, and Peptidase M41
SEJ18706.1, SEJ18735.1, SEJ18764.1, SEJ61350.1, ftsH -> Peptidase M41, and Band 7 domain
SEJ61173.1, SEJ61195.1, SEJ91205.1, SEJ91215.1, SEK07569.1, SEK07574.1 -> Protease binding, and NfeD-like C-terminal, partner-binding
cobB, SEI81770.1, SEJ02496.1, SEJ04926.1, apaH, SEJ16647.1, SEJ17811.1, SEJ35676.1, SEJ48342.1, SEJ49650.1, SEJ51369.1, SEJ46414.1, SEJ46557.1, SEJ61455.1, SEJ69517.1, SEJ66336.1, SEJ76685.1, SEJ77258.1, rpoZ, SEJ78859.1, SEJ79850.1, SEJ74781.1, SEJ83486.1, SEJ90293.1, SEJ90329.1, SEJ89104.1, SEJ95160.1, SEJ95720.1, SEJ99960.1, SEJ98265.1, SEK02613.1, SEK02895.1, SEK04447.1, SEK06436.1, SEK06731.1, SEK09321.1, SEK09569.1, SEK11626.1, SEK12766.1, SEK13177.1, SEK13185.1, SEK12990.1, SEK13031.1, SEK13095.1, SEK13977.1, SEK14031.1, SEK14174.1, SEK14557.1, alaS, SEK15025.1, SEK15032.1, SEK15517.1, SEK15519.1, SEK15521.1, SEK15676.1, SEK15879.1 -> Mixed, incl. Tetratricopeptide repeats, and Histone modification
cobB, SEI81770.1, SEJ02496.1, SEJ04926.1, apaH, SEJ16647.1, SEJ17811.1, SEJ35676.1, SEJ48342.1, SEJ49650.1, SEJ46414.1, SEJ46557.1, SEJ76685.1, SEJ77258.1, rpoZ, SEJ83486.1, SEJ90293.1, SEJ90329.1, SEJ89104.1, SEJ95160.1, SEJ99960.1, SEJ98265.1, SEK02895.1, SEK04447.1, SEK06436.1, SEK06731.1, SEK09321.1, SEK09569.1, SEK12766.1, SEK13177.1, SEK13185.1, SEK12990.1, SEK13031.1, SEK13095.1, SEK14031.1, SEK14174.1, alaS, SEK15025.1, SEK15032.1, SEK15517.1, SEK15519.1, SEK15521.1, SEK15676.1, SEK15879.1 -> Mixed, incl. Tetratricopeptide repeats, and Histone modification
SEI81770.1, SEJ04926.1, apaH, SEJ17811.1, SEJ35676.1, SEJ48342.1, SEJ46414.1, SEJ46557.1, SEJ77258.1, rpoZ, SEJ83486.1, SEJ90293.1, SEJ90329.1, SEJ89104.1, SEJ99960.1, SEJ98265.1, SEK02895.1, SEK04447.1, SEK06436.1, SEK06731.1, SEK09321.1, SEK12990.1, SEK13031.1, SEK13095.1, SEK14031.1, SEK14174.1, alaS, SEK15025.1, SEK15517.1, SEK15519.1, SEK15676.1 -> Mixed, incl. Tetratricopeptide repeats, and Ankyrin repeats
